Proteasome - Nocardioides aromaticivorans
KEGG pathway naro03050
Organism: Nocardioides aromaticivorans (Prokaryotes > Bacteria > Actinomycetota > Nocardioides)
The steps and any description are KEGG's general ones. This genome's genes are matched to them by orthology.
Class: Genetic Information Processing > Folding, sorting and degradation

[Genes]
  arc (CFH99_12630): proteasome ATPase [K13527]
  prcA (CFH99_12600): proteasome subunit alpha [K03432; EC 3.4.25.1]
  prcB (CFH99_12605): proteasome subunit beta [K03433; EC 3.4.25.1]
